MapMan bin: Protein homeostasis > proteolysis > metallopeptidase activities > FtsH endopeptidase activities > FtsH mitochondrial protease complexes
Species: Oryza alta
Database: MapMan bin assignment (PLAZA 5.0)
Identifier: 19.4.5.8.1
Parent bin: Protein homeostasis > proteolysis > metallopeptidase activities > FtsH endopeptidase activities
Child terms with annotated genes: Protein homeostasis > proteolysis > metallopeptidase activities > FtsH endopeptidase activities > FtsH mitochondrial protease complexes > component FtsH4/11 (5); Protein homeostasis > proteolysis > metallopeptidase activities > FtsH endopeptidase activities > FtsH mitochondrial protease complexes > FtsH3/10 matrix-AAA protease heterodimers (7)

Protein homeostasis > proteolysis > metallopeptidase activities > FtsH endopeptidase activities > FtsH mitochondrial protease complexes > component FtsH4/11 (5):
GWHGAZTO003477, GWHGAZTO003879, GWHGAZTO055838, GWHGAZTO055839, GWHGAZTO056220

Protein homeostasis > proteolysis > metallopeptidase activities > FtsH endopeptidase activities > FtsH mitochondrial protease complexes > FtsH3/10 matrix-AAA protease heterodimers (7):
- GWHGAZTO070822
- GWHGAZTO084125
- GWHGAZTO079643
- GWHGAZTO019214
- GWHGAZTO058225
- GWHGAZTO029961
- GWHGAZTO005914
